A KEGG organism pathway
Organism: Jeotgalicoccus sp. ATCC 8456 (Prokaryotes > Bacteria > Bacilli > Jeotgalicoccus)
Projected from a reference pathway through KEGG orthologs, so not all of it need apply to this organism.

[Interactions and regulation (reference wiring, genes placed by orthology)]
beta-Lactam antibiotics inhibits JEM45_03980 [pbpA], JEM45_01845 [mrcA], JEM45_00830 [pbp1b], JEM45_02350 [pbp3] and JEM45_07125 [acrB].

[Genes]
JEM45_07125: efflux RND transporter permease subunit [K18138]
JEM45_03980: PASTA domain-containing protein [K12552; EC 3.4.-.-]
JEM45_02350: penicillin-binding protein 2 [K12553; EC 3.4.-.-]
JEM45_01845: penicillin-binding protein [K05366; EC 2.4.99.28, 3.4.16.4]
JEM45_00830: penicillin-binding protein [K03693]

This pathway is beta-Lactam resistance - Jeotgalicoccus sp. ATCC 8456.
KEGG pathway jea01501
Class: Human Diseases > Drug resistance: antimicrobial
